Organism: Paremcibacter congregatus. Proteins placed by automatic annotation (unreviewed entries).

Sub-pathway: D-glyceraldehyde 3-phosphate and beta-D-fructose 6-phosphate from D-ribose 5-phosphate and D-xylulose 5-phosphate (non-oxidative stage)
Step 2 of 3: transaldolase (EC 2.2.1.2). Genes: fsa (CRD36_11345, A0A2G4YPZ7)
  D-sedoheptulose 7-phosphate + D-glyceraldehyde 3-phosphate = D-erythrose 4-phosphate + beta-D-fructose 6-phosphate [RHEA:17053]

Sub-pathway: D-ribulose 5-phosphate from D-glucose 6-phosphate (oxidative stage)
Step 1 of 3: glucose-6-phosphate dehydrogenase (NADP(+)) (EC 1.1.1.49); glucose-6-phosphate dehydrogenase [NAD(P)(+)] (EC 1.1.1.363). Genes: zwf (CRD36_08875, A0A2G4YR83)
  D-glucose 6-phosphate + NADP(+) = 6-phospho-D-glucono-1,5-lactone + NADPH + H(+) [RHEA:15841]
Step 2 of 3: 6-phosphogluconolactonase (EC 3.1.1.31). Genes: pgl (CRD36_08870, A0A2G4YR79), pgl (CRD36_08815, A0A2G4YRC1)
  6-phospho-D-glucono-1,5-lactone + H2O = 6-phospho-D-gluconate + H(+) [RHEA:12556]

Pathway: pentose phosphate pathway (carbohydrate degradation) in Paremcibacter congregatus.
